Organism: Manihot esculenta
Source: MapMan bin assignment (MapMan store resource 540)

Genes assigned to this bin (4):
- LOC110601550 (protein trichome birefringence-like 11)
- LOC110611229 (protein trichome birefringence-like 11)
- LOC110611801 (protein trichome birefringence-like 11)
- LOC110616241 (protein trichome birefringence-like 11)

MapMan bin: Cell wall organisation > pectin > rhamnogalacturonan I > modification and degradation > rhamnogalacturonan-I O-acetyltransferase (TBL)
Identifier: 21.3.2.2.2
Parent bin: Cell wall organisation > pectin > rhamnogalacturonan I > modification and degradation
